AMP biosynthesis via salvage pathway in Chryseobacterium formosense

Class: Purine metabolism. Proteins placed by automatic annotation (unreviewed entries).

Sub-pathway: AMP from ADP
Step 1 of 1: adenylate kinase (EC 2.7.4.3). Genes: adk (IX39_19635, A0A085YZ83)
  AMP + ATP = 2 ADP [RHEA:12973]

Sub-pathway: AMP from adenine
Step 1 of 1: adenine phosphoribosyltransferase (EC 2.4.2.7). Genes: apt (IX39_13835, A0A085Z248)
  AMP + diphosphate = 5-phospho-alpha-D-ribose 1-diphosphate + adenine [RHEA:16609]
